TF network involved in salinity response

Organism: Medicago truncatula
Source: Plant Reactome R-MTR-9766881

Inferred computationally, by protein orthology, from the curated rice pathway; names of forms and residue numbers follow that pathway's proteins.

Part of: Response to salinity

Steps (the source gives no order):

1. Expression of OsSAPK1
Outputs: Homologues of SAPK1
Takes place in: nucleoplasm
Where:
  Homologues of SAPK1 = any of SAPK1 (LOC25501875), SAPK1 (LOC25489677)

2. Expression of OsWRKY17
Outputs: LOC25498501
Takes place in: nucleoplasm

3. Expression of MPK5
Outputs: MPK5 (LOC11408024)
Takes place in: nucleoplasm

4. Expression of MPK8
Outputs: Homologues of MPK8
Takes place in: nucleoplasm
Where:
  Homologues of MPK8 = any of MPK8 (LOC25502460), MPK8 (LOC25487163)

5. Expression of MPK15
Outputs: Homologues of MPK15
Takes place in: nucleoplasm
Where:
  Homologues of MPK15 = any of MPK15 (LOC11446876), MPK15 (LOC25494021)

6. Expression of OsERF101 (OsRAP2.6)
Outputs: Homologues of OsERF101
Takes place in: nucleoplasm
Where:
  Homologues of OsERF101 = any of LOC11434091, LOC11443305, LOC11438832

7. Expression of SNAC2 (OsNAC6)
Outputs: SNAC2 (OsNAC6) (LOC11416125)
Takes place in: nucleoplasm
Activators (+): LOC11437172 | sodium chloride

8. Expression of OsAB15
Outputs: Homologues of ABI5
Takes place in: nucleoplasm
Where:
  Homologues of ABI5 = any of ABI5 (LOC11412223), ABI5 (LOC11442014), ABI5 (gene11660)

9. Expression of OsWRKY13
Outputs: LOC11410007
Takes place in: nucleoplasm

10. Expression of ACA7
Outputs: ACA7 (gene22205)
Takes place in: plasma membrane
Inhibitors (-): LOC11437172 [nucleoplasm]

11. Transcription of OsNAC10 in response to salinity
Outputs: Homologues of OsNAC10
Takes place in: nucleoplasm
Where:
  Homologues of OsNAC10 = any of LOC11445056, LOC11420119

12. Transcription of ONAC131 in response to salinity
Outputs: Homologues of OsNAC10
Takes place in: nucleoplasm
Activators (+): Homologues of OsDRAP1 (aka ERF48, OsERF48)
Where:
  Homologues of OsDRAP1 (aka ERF48, OsERF48) = any of LOC25489428, LOC11437084, LOC25501933

13. Expression of NAC39 in response to drought and salinity
Outputs: Homologues of NAC39
Takes place in: nucleoplasm
Where:
  Homologues of NAC39 = any of gene16696, LOC11407682, LOC11410546, gene38382

Participating genes (27): LOC11407682, LOC11408024, LOC11410007, LOC11410546, LOC11412223, LOC11416125, LOC11420119, LOC11434091, LOC11437084, LOC11437172, LOC11438832, LOC11442014, LOC11443305, LOC11445056, LOC11446876, LOC25487163, LOC25489428, LOC25489677, LOC25494021, LOC25498501, LOC25501875, LOC25501933, LOC25502460, gene11660, gene16696, gene22205, gene38382